Pathway: Flagellar assembly - Vagococcus luciliae
KEGG pathway vlc02040
Organism: Vagococcus luciliae (Prokaryotes > Bacteria > Bacilli > Vagococcus)
The steps and any description are KEGG's general ones. This genome's genes are matched to them by orthology.
Class: Cellular Processes > Cell motility

## Genes
* yckB (G314FT_17910): putative ABC transporter extracellular-binding protein YckB [K02424]
* sigA (G314FT_16150): RNA polymerase sigma factor SigA [K03086]
* rpoN1 (G314FT_13030): RNA polymerase sigma-54 factor 1 [K03092]
